Phc1
Organism: Mus musculus (translated from human by orthology)
Identifier: Q64028
Protein name: Polyhomeotic-like protein 1

Regulation collected from pathway and interaction resources:
1. Foxp3 (Forkhead box protein P3) regulates transcription of Phc1 [HTRIdb; PMID 20554955]
2. Pou5f1 (POU domain, class 5, transcription factor 1) induces transcription of Phc1 [ExTRI, NTNU.Curated; PMID 20505756]
3. Binding partners, no direction known: Bmi1 [HINT, HPRD, IntAct, Lit-BM-17; PMID 23523425, 33961781, 9009205, 9121482, 15563468, 19636380, 20601937, 22325352, 27647897, 27705803, 9199346]; Cbx8 [HINT, IntAct, SPIKE; PMID 26496610, 33961781, 17332741]; Hspa8 [HPRD, SPIKE; PMID 16169070]; Pcgf2 [HINT, IntAct, Lit-BM-17; PMID 23523425, 33961781, 32296183, 19636380, 20601937, 22325352, 27705803]; Phc2 [HINT, HPRD, Lit-BM-17, SPIKE; PMID 33961781, 9121482, 15563468, 16189514, 16713569]; Rnf2 [HINT, HPRD; PMID 18650381, 26496610, 33961781, 12183370]; Sfmbt1 [HPRD, SPIKE; PMID 16189514]; Sfmbt2 [HINT, IntAct; PMID 33961781, 32296183]; Ube2i [HPRD, SPIKE; PMID 16189514, 16713569]